Lipoprotein biosynthesis (N-acyl transfer) in Brachybacterium vulturis

Class: Protein modification. Proteins placed by automatic annotation (unreviewed entries).

Member: apolipoprotein N-acyltransferase (EC 2.3.1.269). Genes: lnt (CFK38_10955, A0A291GNP8)
  N-terminal S-1,2-diacyl-sn-glyceryl-L-cysteinyl-[lipoprotein] + a glycerophospholipid = N-acyl-S-1,2-diacyl-sn-glyceryl-L-cysteinyl-[lipoprotein] + a 2-acyl-sn-glycero-3-phospholipid + H(+) [RHEA:48228]
